L-serine biosynthesis in Oryzias javanicus

Class: Amino-acid biosynthesis. Proteins placed by automatic annotation (unreviewed entries).

Sub-pathway: L-serine from 3-phospho-D-glycerate
Step 1 of 3: phosphoglycerate dehydrogenase (EC 1.1.1.95). Genes: OJAV_G00204980 (A0A437C649)
  (2R)-3-phosphoglycerate + NAD(+) = 3-phosphooxypyruvate + NADH + H(+) [RHEA:12641]
Step 2 of 3: phosphoserine transaminase (EC 2.6.1.52). Genes: OJAV_G00087150 (A0A3S2Q2C3)
  O-phospho-L-serine + 2-oxoglutarate = 3-phosphooxypyruvate + L-glutamate [RHEA:14329]
  4-(phosphooxy)-L-threonine + 2-oxoglutarate = (R)-3-hydroxy-2-oxo-4-phosphooxybutanoate + L-glutamate [RHEA:16573]
Step 3 of 3: phosphoserine phosphatase (EC 3.1.3.3). Genes: OJAV_G00129360 (A0A3S2MQM3)
  O-phospho-L-serine + H2O = L-serine + phosphate [RHEA:21208]
  O-phospho-D-serine + H2O = D-serine + phosphate [RHEA:24873]
